Organism: Homo sapiens
Evidence: text mining, prediction, high-throughput screens or automatic expansion of pathway diagrams; not curated as such by hand

Text-mined or predicted regulation:
Transcription factors without a cited paper, each regulates transcription of [this gene product]: CTCF, ESR1, ETS1, FOS, MITF, RUNX1, STAT1 [PAZAR, DoRothEA confidence D]

Target: CAPSL
Identifier: Q8WWF8
Protein name: Calcyphosin-like protein